Acetyl-CoA biosynthesis in Salinimicrobium sediminis

Class: Metabolic intermediate biosynthesis. Proteins placed by automatic annotation (unreviewed entries).

Sub-pathway: acetyl-CoA from acetate
Step 1 of 2: acetate kinase (EC 2.7.2.1). Genes: ackA (SAMN06296241_1704, A0A285X6X5)
  acetate + ATP = acetyl phosphate + ADP [RHEA:11352]
Step 2 of 2: phosphate acetyltransferase (EC 2.3.1.8). Genes: SAMN06296241_1705 (A0A285X472)
  acetyl-CoA + phosphate = acetyl phosphate + CoA [RHEA:19521]
